Organism: Aeromonas simiae. Proteins placed by automatic annotation (unreviewed entries).

Sub-pathway: (R)-pantoate from 3-methyl-2-oxobutanoate
Step 1 of 2: 3-methyl-2-oxobutanoate hydroxymethyltransferase (EC 2.1.2.11). Genes: panB (FE240_04705, A0A5J6WSE2)
  (6R)-5,10-methylene-5,6,7,8-tetrahydrofolate + 3-methyl-2-oxobutanoate + H2O = 2-dehydropantoate + (6S)-5,6,7,8-tetrahydrofolate [RHEA:11824]
Step 2 of 2: 2-dehydropantoate 2-reductase (EC 1.1.1.169). Genes: FE240_12435 (A0A5J6WXP8)
  (R)-pantoate + NADP(+) = 2-dehydropantoate + NADPH + H(+) [RHEA:16233]

Sub-pathway: (R)-pantothenate from (R)-pantoate and beta-alanine
Step 1 of 1: pantoate--beta-alanine ligase (AMP-forming) (EC 6.3.2.1). Genes: panC (FE240_04700, A0A5J6WXP0)
  (R)-pantoate + beta-alanine + ATP = (R)-pantothenate + AMP + diphosphate + H(+) [RHEA:10912]

Pathway: (R)-pantothenate biosynthesis (cofactor biosynthesis) in Aeromonas simiae.
